Trehalose biosynthesis in Novosphingobium pentaromativorans US6-1

Class: Glycan biosynthesis. Proteins placed by automatic annotation (unreviewed entries).

Member: alpha,alpha-trehalose-phosphate synthase (UDP-forming) (EC 2.4.1.15). Genes: NSU_1080 (G6E9Q9)
  D-glucose 6-phosphate + UDP-alpha-D-glucose = alpha,alpha-trehalose 6-phosphate + UDP + H(+) [RHEA:18889]
Member: trehalose-phosphatase (EC 3.1.3.12). Genes: NSU_1078 (G6E9Q7), NSU_3018 (G6EF97)
  alpha,alpha-trehalose 6-phosphate + H2O = alpha,alpha-trehalose + phosphate [RHEA:23420]
